Lipopolysaccharide Biosynthesis / Recycling in Gillisia marina CBA3202
Subsystem of EMBL GEMs Gillisia marina CBA3202, a genome-scale metabolic model of Gillisia marina CBA3202. It holds 42 reactions and 20 genes.
The model file names no subsystems; reactions are grouped by the subsystem or pathway that their identifiers have in BiGG, VMH, KEGG or MetaCyc, so a group may be only a fragment of its pathway.

reaction | equation | compartment | EC | gene rule | PMID
KDOPS: 3-deoxy -D-manno-octulosonic -acid 8-phosphate synthase | D-Arabinose 5-phosphate + H2O + Phosphoenolpyruvate => 3-Deoxy-D-manno-octulosonate 8-phosphate + Phosphate | cytosol | 2.5.1.55 | WP_010229619.1 | -
KDOPP: 3-deoxy-manno-octulosonate-8-phosphatase | H2O + 3-Deoxy-D-manno-octulosonate 8-phosphate => 3-Deoxy-D-manno-2-octulosonate + Phosphate | cytosol | 3.1.3.45 | WP_010229404.1 | -
KDOCT2: 3-deoxy-manno-octulosonate cytidylyltransferase | CTP + 3-Deoxy-D-manno-2-octulosonate => CMP-3-deoxy-D-manno-octulosonate + Diphosphate | cytosol | 2.7.7.38 | WP_010229382.1 | -
MOAT: 3-deoxy-D-manno-octulosonic acid transferase | CMP-3-deoxy-D-manno-octulosonate + 2,3,2'3'-Tetrakis(beta-hydroxymyristoyl)-D-glucosaminyl-1,6-beta-D-glucosamine 1,4'-bisphosphate => CMP + H+ + KDO-lipid IV(A) | cytosol | 2.4.99.12 | WP_010228974.1 | -
MOAT2: 3-deoxy-D-manno-octulosonic acid transferase | CMP-3-deoxy-D-manno-octulosonate + KDO-lipid IV(A) => CMP + H+ + KDO(2)-lipid IV(A) | cytosol | 2.4.99.13 | WP_010228974.1 | -
MOAT2N: 3-deoxy-D-manno-octulosonic acid transferase (glucosediaminyl) | CMP-3-deoxy-D-manno-octulosonate + KDO-lipid IV(A) (glucosediaminyl) => CMP + H+ + KDO(2)-lipid IV(A) (glucosediaminyl) | cytosol | - | WP_010228974.1 | -
EDTXS1N: Endotoxin Synthesis (lauroyl transferase) (glucosediaminyl) | Dodecanoyl-ACP (n-C12:0ACP) + KDO(2)-lipid IV(A) (glucosediaminyl) => Acyl carrier protein + KDO(2)-lipid IV(A) with laurate (glucosediaminyl) | cytosol | - | - | -
UAGAAT: UDP-N-acetylglucosamine acyltransferase | (R)-3-Hydroxytetradecanoyl-[acyl-carrier protein] + UDP-N-acetyl-D-glucosamine <=> Acyl carrier protein + UDP-3-O-(3-hydroxytetradecanoyl)-N-acetylglucosamine | cytosol | 2.3.1.129 | WP_010229435.1 or (WP_010227409.1 and WP_010229435.1) | -
UAGAATN: UDP-2-N-acetylglucose-2,3-diamine acyltransferase | (R)-3-Hydroxytetradecanoyl-[acyl-carrier protein] + UDP-2-N-acetylglucose-2,3-diamine <=> Acyl carrier protein + H+ + UDP-3-N-(3-hydroxytetradecanoyl)-2-N-acetylglucosediamine | cytosol | - | WP_010229435.1 | -
UHGADAN: UDP-3-N-2-N-acetylglucosediamine deacetylase | H2O + UDP-3-N-(3-hydroxytetradecanoyl)-2-N-acetylglucosediamine => Acetate + UDP-3-N-(3-hydroxytetradecanoyl)-glucose-2,3-diamine | cytosol | - | - | -
U23GAATN: UDP-3-N-(3-hydroxymyristoyl)glucosediamine 2-N-acyltransferase | (R)-3-Hydroxytetradecanoyl-[acyl-carrier protein] + UDP-3-N-(3-hydroxytetradecanoyl)-glucose-2,3-diamine => Acyl carrier protein + H+ + UDP-2,3-bis(3-hydroxytetradecanoyl)glucosediamine | cytosol | - | WP_010229427.1 | -
LPADSSN: Lipid A disaccaride synthase (glucosediaminyl) | 2,3-Bis(3-hydroxytetradecanoyl)-beta-D-glucosediamine 1-phosphate + UDP-2,3-bis(3-hydroxytetradecanoyl)glucosediamine => H+ + UDP + Lipid A Disaccharide (glucosediaminyl) | cytosol | - | WP_010229949.1 | -
TDSKN: Tetraacyldisaccharide 4'kinase (glucosediaminyl) | ATP + Lipid A Disaccharide (glucosediaminyl) => ADP + H+ + 2,3,2'3'-Tetrakis(beta-hydroxymyristoyl)-D-glucosaminyl-1,6-beta-D-glucosediaminyl 1,4'-bisphosphate | cytosol | - | WP_010230406.1 | -
MOATN: 3-deoxy-D-manno-octulosonic acid transferase (glucosediaminyl) | CMP-3-deoxy-D-manno-octulosonate + 2,3,2'3'-Tetrakis(beta-hydroxymyristoyl)-D-glucosaminyl-1,6-beta-D-glucosediaminyl 1,4'-bisphosphate => CMP + H+ + KDO-lipid IV(A) (glucosediaminyl) | cytosol | - | WP_010228974.1 | -
USHDN: UDP-N-2,N-3-di-(3-hydroxyacyl)glucosediamine pyrophosphatase | H2O + UDP-2,3-bis(3-hydroxytetradecanoyl)glucosediamine => 2 H+ + UMP + 2,3-Bis(3-hydroxytetradecanoyl)-beta-D-glucosediamine 1-phosphate | cytosol | - | WP_010230203.1 | -
UHGADA: UDP-3-O-acetylglucosamine deacetylase | H2O + UDP-3-O-(3-hydroxytetradecanoyl)-N-acetylglucosamine => Acetate + UDP-3-O-(3-hydroxytetradecanoyl)-D-glucosamine | cytosol | 3.5.1.108 | WP_010229430.1 | -
U23GAAT: UDP-3-O-(3-hydroxymyristoyl)glucosamine acyltransferase | (R)-3-Hydroxytetradecanoyl-[acyl-carrier protein] + UDP-3-O-(3-hydroxytetradecanoyl)-D-glucosamine => Acyl carrier protein + H+ + UDP-2,3-bis(3-hydroxytetradecanoyl)glucosamine | cytosol | 2.3.1.191 | WP_010229427.1 | -
LPADSS: Lipid A disaccaride synthase | 2,3-Bis(3-hydroxytetradecanoyl)-beta-D-glucosaminyl 1-phosphate + UDP-2,3-bis(3-hydroxytetradecanoyl)glucosamine => H+ + Lipid A Disaccharide + UDP | cytosol | 2.4.1.182 | WP_010229949.1 | -
TDSK: Tetraacyldisaccharide 4'kinase | ATP + Lipid A Disaccharide => ADP + H+ + 2,3,2'3'-Tetrakis(beta-hydroxymyristoyl)-D-glucosaminyl-1,6-beta-D-glucosamine 1,4'-bisphosphate | cytosol | 2.7.1.130 | WP_010230406.1 | -
USHD: UDP-sugar hydrolase | H2O + UDP-2,3-bis(3-hydroxytetradecanoyl)glucosamine => 2 H+ + 2,3-Bis(3-hydroxytetradecanoyl)-beta-D-glucosaminyl 1-phosphate + UMP | cytosol | 3.6.1.54 | WP_010230203.1 | -
EDTXS2N: Endotoxin Synthesis (myristoyl transferase) (glucosediaminyl) | Myristoyl-ACP (n-C14:0ACP) + KDO(2)-lipid IV(A) with laurate (glucosediaminyl) => Acyl carrier protein + KDO(2)-lipid (A) (glucosediaminyl) | cytosol | - | - | -
HEPT1N: Heptosyltransferase I (LPS core synthesis) (glucosediaminyl) | ADP-L-glycero-D-manno-heptose + KDO(2)-lipid (A) (glucosediaminyl) => ADP + H+ + Heptosyl-kdo2-lipidA (glucosediaminyl) | cytosol | - | - | -
HEPT2N: Heptosyltransferase II (LPS core synthesis) (glucosediaminyl) | ADP-L-glycero-D-manno-heptose + Heptosyl-kdo2-lipidA (glucosediaminyl) => ADP + H+ + Heptosyl-heptosyl-kdo2-lipidA (glucosediaminyl) | cytosol | - | - | -
GLCTR4N: Glucosyltransferase (LPS core synthesis) (glucosediamine) (glucosyl-(1->4Hep1)-heptosyl-(1->3)-heptosyl-(1->5)-kdo2-lipidA) | UDPglucose + Heptosyl-heptosyl-kdo2-lipidA (glucosediaminyl) => H+ + UDP + Glucosyl-heptosyl-heptosyl-kdo2-lipidA (glucosediamine) | cytosol | - | WP_010229653.1 | -
HEPT5N: Heptosyltransferase (LPS core synthesis) (glucosediamine) (heptosyl-(1->3Hep2)-glucosyl-(1->4Hep1)-heptosyl-(1->3)-heptosyl-(1->5)-kdo2-lipidA) | ADP-L-glycero-D-manno-heptose + Glucosyl-heptosyl-heptosyl-kdo2-lipidA (glucosediamine) => ADP + H+ + Heptosyl-glucosyl-heptosyl-heptosyl-kdo2-lipidA (glucosediamine) | cytosol | - | - | -
GM2LIPAabcpp: Geobacter metallireucens modelified lipid A transport via ABC system (periplasm) | ATP [cytosol] + H2O [cytosol] + Heptosyl-glucosyl-heptosyl-heptosyl-kdo2-lipidA (glucosediamine) [cytosol] => ADP [cytosol] + H+ [cytosol] + Phosphate [cytosol] + Heptosyl-glucosyl-heptosyl-heptosyl-kdo2-lipidA (glucosediamine) [periplasm] | several | - | WP_010227906.1 | -
LA4NTGM2pp: 4-amino-4-deoxy-L-arabinotransferase (LPS lipid A modification, periplasmic face of membrane)) | Undecaprenyl phosphate-4-amino-4-deoxy-L-arabinose + Heptosyl-glucosyl-heptosyl-heptosyl-kdo2-lipidA (glucosediamine) => Undecaprenyl phosphate + 4-Amino-4-deoxy-L-arabinose modified core oligosaccharide lipid A (G. metallireducens, variant 2) | periplasm | - | - | -
GM2LIPAabctex: G. metallireducens core lipid A transport via ABC system (periplasm to extracellular) | ATP [cytosol] + H2O [cytosol] + 4-Amino-4-deoxy-L-arabinose modified core oligosaccharide lipid A (G. metallireducens, variant 2) [periplasm] => ADP [cytosol] + H+ [cytosol] + Phosphate [cytosol] + 4-Amino-4-deoxy-L-arabinose modified core oligosaccharide lipid A (G. metallireducens, variant 2) [extracellular space] | several | - | - | -
UDCPPtppi: Undecaprenyl phosphate transport (cytoplasm to periplasm) | Undecaprenyl phosphate [periplasm] => Undecaprenyl phosphate [cytosol] | several | - | - | -
UPLA4FNT: Undecaprenyl phosphate-L-Ara4FN transferase | Undecaprenyl phosphate + Uridine 5''-diphospho-{beta}-4-deoxy-4-formamido-L-arabinose => Undecaprenyl phosphate-4-amino-4-formyl-L-arabinose + UDP | cytosol | - | WP_010228237.1 or WP_010231675.1 | -
UPLA4FNF: Undecaprenyl phosphate-L-Ara4FN formylase | H2O + Undecaprenyl phosphate-4-amino-4-formyl-L-arabinose => Formate + Undecaprenyl phosphate-4-amino-4-deoxy-L-arabinose | cytosol | - | - | -
ULA4Ntppi: Transport (cytoplasm to periplasm) | Undecaprenyl phosphate-4-amino-4-deoxy-L-arabinose [cytosol] => Undecaprenyl phosphate-4-amino-4-deoxy-L-arabinose [periplasm] | several | - | - | -
S7PI: Sedoheptulose 7-phosphate isomerase | Sedoheptulose 7-phosphate => D-Glycero-D-manno-heptose 7-phosphate | cytosol | 5.3.1.28 | - | -
GMHEPK: D-glycero-D-manno-heptose 7-phosphate kinase | ATP + D-Glycero-D-manno-heptose 7-phosphate => ADP + D-Glycero-D-manno-heptose 1,7-bisphosphate + H+ | cytosol | - | - | -
GMHEPPA: D-glycero-D-manno-heptose 1,7-bisphosphate phosphatase | D-Glycero-D-manno-heptose 1,7-bisphosphate + H2O => D-Glycero-D-manno-heptose 1-phosphate + Phosphate | cytosol | - | - | -
GMHEPAT: D-glycero-D-manno-hepose 1-phosphate adenyltransferase | ATP + D-Glycero-D-manno-heptose 1-phosphate + H+ => ADP-D-glycero-D-manno-heptose + Diphosphate | cytosol | 2.7.7.70 | - | -
AGMHE: ADP-D-glycero-D-manno-heptose epimerase | ADP-D-glycero-D-manno-heptose => ADP-L-glycero-D-manno-heptose | cytosol | 5.1.3.20 | - | -
UACGAMDH: UDP-N-acetylglucosamine 3-dehydrogenase, NAD-dependent | NAD+ + UDP-N-acetyl-D-glucosamine <=> H+ + NADH + UDP-2-acetamido-2-deoxy-alpha-D-ribo-hexopyranos-3-ulose | cytosol | - | WP_010227807.1 | -
UACGAMOAT: UDP-2-acetamido-2-deoxy-alpha-D-ribo-hexopyranos-3-ulose 3-aminotransferase | L-Glutamate + UDP-2-acetamido-2-deoxy-alpha-D-ribo-hexopyranos-3-ulose <=> 2-Oxoglutarate + UDP-2-N-acetylglucose-2,3-diamine | cytosol | - | WP_010228976.1 | -
UDPKAAT: UDP-4''-ketopentose:UDP-4-amino-4-deoxy-L-arabinose aminotransferase | L-Glutamate + UDP-4-keto-pyranose <=> 2-Oxoglutarate + Uridine 5''-diphospho-{beta}-4-deoxy-4-amino-L-arabinose | cytosol | 2.6.1.87 | WP_010228295.1 or WP_029331432.1 | -
ULA4NFT: UDP-L-Ara4N formyltransferase | 10-Formyltetrahydrofolate + Uridine 5''-diphospho-{beta}-4-deoxy-4-amino-L-arabinose => H+ + 5,6,7,8-Tetrahydrofolate + Uridine 5''-diphospho-{beta}-4-deoxy-4-formamido-L-arabinose | cytosol | 2.1.2.13 | WP_010228323.1 | -
UDPGDC: UDP-glucuronate C-4'' decarboxylase | NAD+ + UDP-D-glucuronate => CO2 + NADH + UDP-4-keto-pyranose | cytosol | 1.1.1.305 | WP_010228323.1 | -

Genes: WP_010229653.1, WP_010227906.1, WP_010229382.1, WP_010229404.1, WP_010229619.1, WP_010229949.1, WP_010228974.1, WP_010230406.1, WP_010229427.1, WP_010227807.1, WP_010228976.1, WP_010229435.1, WP_010227409.1, WP_010228323.1, WP_010228295.1, WP_029331432.1, WP_010229430.1, WP_010228237.1, WP_010231675.1, WP_010230203.1